Serine biosynthesis in Thiohalocapsa PB-PSB1

Genome GCA_016745215.1 (Gammaproteobacteria); 4 of 4 orthologous groups present.

- SerA, Phosphoglycerate dehydrogenase (COG0111; EC 1.1.1.95): N838_12805 (QQO54094.1, 302 aa), N838_21695 (QQO55567.1, 393 aa)
- SerC, Phosphoserine aminotransferase (COG1932; EC 2.6.1.52): N838_21700 (QQO58021.1, 363 aa)
- SerB, Phosphoserine phosphatase (COG0560; EC 3.1.3.3): N838_07325 (QQO57710.1, 329 aa), N838_08495 (QQO53395.1, 482 aa)
- GlyA, Glycine/serine hydroxymethyltransferase (COG0112; EC 2.1.2.1): N838_13665 (QQO54236.1, 441 aa), N838_21650 (QQO55559.1, 420 aa)
